Selenocompound metabolism - Brevundimonas fontaquae
KEGG pathway bfq00450
Organism: Brevundimonas fontaquae (Prokaryotes > Bacteria > Alphaproteobacteria > Brevundimonas)
Derived from the reference map by orthology, which does not show that the pathway is active here.
Only part of this genome's gene assignments is listed here.
Class: Metabolism > Metabolism of other amino acids

## Reactions
Selenate => Adenylyl selenate. ATP + Selenate <=> Diphosphate + Adenylyl selenate (R04929, EC 2.7.7.4). Catalysed by bifunctional enzyme CysN/CysC: cysN (JX001_00085); sulfate adenylyltransferase subunit 2: cysD (JX001_00080).
Se-Methyl-L-selenocysteine => Methaneselenol. Se-Methyl-L-selenocysteine + H2O <=> Pyruvate + Ammonia + Methaneselenol (R09366, EC 4.4.1.1). Catalysed by cystathionine gamma-lyase: JX001_12765.
L-Selenocysteine => L-Selenocystathionine. O-Phosphorylhomoserine + L-Selenocysteine <=> L-Selenocystathionine + Orthophosphate (R04944, EC 2.5.1.48). Catalysed by cystathionine gamma-synthase: metB (JX001_15470).
L-Selenocystathionine => Selenohomocysteine. L-Selenocystathionine + H2O <=> Selenohomocysteine + Ammonia + Pyruvate (R04941, EC 4.4.1.13). Catalysed by cysteine-S-conjugate beta-lyase: metC (JX001_10330).
L-Selenomethionine => Methaneselenol. L-Selenomethionine + H2O <=> Methaneselenol + Ammonia + 2-Oxobutanoate (R04770, EC 4.4.1.1). Catalysed by cystathionine gamma-lyase: JX001_12765.
L-Selenocysteine => L-Selenocystathionine. O-Succinyl-L-homoserine + L-Selenocysteine <=> L-Selenocystathionine + Succinate (R04946, EC 2.5.1.48). Catalysed by cystathionine gamma-synthase: metB.
